Pathway: Mycolic acid biosynthesis - Variovorax boronicumulans
KEGG pathway vbo00074
Organism: Variovorax boronicumulans (Prokaryotes > Bacteria > Betaproteobacteria > Variovorax)
Projected from a reference pathway through KEGG orthologs, so not all of it need apply to this organism.
Class: Metabolism > Lipid metabolism

Reactions:
* Acetyl-CoA => Malonyl-CoA. ATP + Acetyl-CoA + HCO3- <=> ADP + Orthophosphate + Malonyl-CoA (R00742, EC 6.4.1.2). Catalysed by acetyl-CoA/propionyl-CoA/long-chain acyl-CoA carboxylase, biotin carboxylase, biotin carboxyl carrier protein: CKY39_31705.
* Malonyl-CoA + Acyl-carrier protein => Malonyl-[acyl-carrier protein]. Malonyl-CoA + Acyl-carrier protein <=> CoA + Malonyl-[acyl-carrier protein] (R01626, EC 2.3.1.39). Catalysed by [acyl-carrier-protein] S-malonyltransferase: fabD (CKY39_25825).
* Very-long-chain acyl-CoA => Very-long-chain alpha-carboxyacyl-CoA. ATP + Very-long-chain acyl-CoA + HCO3- <=> ADP + Orthophosphate + Very-long-chain alpha-carboxyacyl-CoA (R13256, EC 6.4.1.-). Catalysed by acetyl-CoA/propionyl-CoA/long-chain acyl-CoA carboxylase, biotin carboxylase, biotin carboxyl carrier protein: CKY39_31705.
* Apo-[acyl-carrier protein] => Acyl-carrier protein. CoA + Apo-[acyl-carrier protein] <=> Adenosine 3',5'-bisphosphate + Acyl-carrier protein (R01625, EC 2.7.8.7). Catalysed by holo-[acyl-carrier protein] synthase: CKY39_25740.

Other genes on the map:
* CKY39_12860: phosphopantetheine-binding protein [K02078]
* CKY39_13460: acyl carrier protein [K02078]
* CKY39_17725: acyl carrier protein [K02078]
* CKY39_25815: acyl carrier protein [K02078]
